L-serine biosynthesis in Companilactobacillus versmoldensis DSM 14857 = KCTC 3814

Class: Amino-acid biosynthesis. Proteins placed by automatic annotation (unreviewed entries).

Sub-pathway: L-serine from 3-phospho-D-glycerate
Step 1 of 3: phosphoglycerate dehydrogenase (EC 1.1.1.95); 2-oxoglutarate reductase (EC 1.1.1.399). Genes: FC27_GL002157 (A0A0R1SD27)
  (2R)-3-phosphoglycerate + NAD(+) = 3-phosphooxypyruvate + NADH + H(+) [RHEA:12641]
  (R)-2-hydroxyglutarate + NAD(+) = 2-oxoglutarate + NADH + H(+) [RHEA:49612]
Step 2 of 3: phosphoserine transaminase (EC 2.6.1.52). Genes: serC (FC27_GL002158, A0A0R1SKL2)
  O-phospho-L-serine + 2-oxoglutarate = 3-phosphooxypyruvate + L-glutamate [RHEA:14329]
  4-(phosphooxy)-L-threonine + 2-oxoglutarate = (R)-3-hydroxy-2-oxo-4-phosphooxybutanoate + L-glutamate [RHEA:16573]
